Organism: Hebeloma cylindrosporum. Proteins placed by automatic annotation (unreviewed entries).

Member. Genes: M413DRAFT_60157 (A0A0C2YIS3)
  ATP + H2O = ADP + phosphate + H(+) [RHEA:13065]
Other members. Genes: MEF1 (M413DRAFT_443090, A0A0C3CIP3)

Pathway: polypeptide chain elongation (protein biosynthesis) in Hebeloma cylindrosporum.
